A KEGG organism pathway
Organism: Dipodomys ordii (Ord's kangaroo rat) (Eukaryotes > Animals > Mammals > Rodents)
The steps and any description are KEGG's general ones. This genome's genes are matched to them by orthology.

[Interactions and regulation (reference wiring, genes placed by orthology)]
  Pth1r activates Gnas/105991667 [GNAS].
  Gnas/105991667 [GNAS] activates Adcy6/Adcy9.
  Adcy6/Adcy9 activates 3',5'-Cyclic AMP.
  3',5'-Cyclic AMP activates Prkacb/Prkaca.
  Prkacb/Prkaca activates Trpv5 by phosphorylation.
  Calcitriol binds Vdr.
  Vdr induces expression of Trpv5, Calb1 and Slc8a3/Slc8a1/Slc8a2.
  Estradiol-17beta binds Esr1.
  Esr1 induces expression of Trpv5, Calb1, Atp2b2 group (Atp2b2, Atp2b4, Atp2b1, Atp2b3) and Slc8a3/Slc8a1/Slc8a2.
  Rab11a binds Trpv5.
  Trpv5 binds Rab11a.
  Kl activates Atp1a1 group (Atp1a1, Atp1a2, Atp1a3, Atp1b2, Atp1b1, Atp1b4, Atp1b3, Fxyd2, 105996415 [ATP1A], 105995211 [ATP1B]).
  Atp1a1 group indirectly activates Slc8a3/Slc8a1/Slc8a2.
  Klk1 group (Klk1, 105994168 [KLK1_2], 105994289 [KLK1_2], 105994292 [KLK1_2]) activates Bdkrb2.
  Bdkrb2 activates Gnaq.
  Gnaq activates Plcb2 group (Plcb2, Plcb1, Plcb4, Plcb3).
  Plcb2 group activates Diacylglycerol.
  Diacylglycerol activates Prkca/Prkcb/Prkcg.
  Prkca/Prkcb/Prkcg activates Trpv5 by phosphorylation.
  Kl activates Trpv5.
  Calcium cation binds Calb1.
  Calcium cation dissociates from Calb1.

[Genes]
  105994168: kallikrein-2-like [K01325; EC 3.4.21.35]
  Klk1 (105994284): kallikrein-1 [K01325; EC 3.4.21.35]
  105994289: kallikrein-1-like isoform X1 [K01325; EC 3.4.21.35]
  105994292: kallikrein-2-like [K01325; EC 3.4.21.35]
  Dnm3 (105985148): dynamin-3 [K01528; EC 3.6.5.5]
  Dnm1 (105989339): dynamin-1 isoform X1 [K01528; EC 3.6.5.5]
  Fxyd2 (105980812): sodium/potassium-transporting ATPase subunit gamma (FXYD domain-containing ion transport regulator 2) [K01538]
  Atp1a1 (105991925): sodium/potassium-transporting ATPase subunit alpha-1 [K01539; EC 7.2.2.13]
  105996415: sodium/potassium-transporting ATPase subunit alpha-4-like [K01539; EC 7.2.2.13]
  Atp1a2 (105996538): sodium/potassium-transporting ATPase subunit alpha-2 [K01539; EC 7.2.2.13]
  Atp1a3 (105998060): sodium/potassium-transporting ATPase subunit alpha-3 [K01539; EC 7.2.2.13]
  Atp1b2 (105983410): sodium/potassium-transporting ATPase subunit beta-2 [K01540]
  Atp1b1 (105985138): sodium/potassium-transporting ATPase subunit beta-1 [K01540]
  Atp1b4 (105986982): protein ATP1B4 isoform X1 [K01540]
  105995211: sodium/potassium-transporting ATPase subunit beta [K01540]
  Atp1b3 (105995971): sodium/potassium-transporting ATPase subunit beta-3 [K01540]
  Prkca (106003156): protein kinase C alpha type [K02677; EC 2.7.11.13]
  Bdkrb2 (105984492): bradykinin receptor B2 [K03916]
  Prkacb (105987133): cAMP-dependent protein kinase catalytic subunit beta isoform X1 [K04345; EC 2.7.11.11]
  Prkaca (105999274): cAMP-dependent protein kinase catalytic subunit alpha [K04345; EC 2.7.11.11]
  Pth1r (105996209): parathyroid hormone receptor 1 [K04585]
  Gnas (105991666): guanine nucleotide-binding protein G(s) subunit alpha isoform X1 [K04632]
  105991667: neuroendocrine secretory protein 55-like [K04632]
  Gnaq (105987253): guanine nucleotide-binding protein G(q) subunit alpha [K04634]
  Clta (105993401): clathrin light chain A [K04644]
  Cltb (105985432): clathrin light chain B [K04645]
  Cltc (105983444): clathrin heavy chain [K04646]
  Trpv5 (105989571): transient receptor potential cation channel subfamily V member 5 [K04974]
  Slc8a3 (105984265): solute carrier family 8 (sodium/calcium exchanger) [K05849]
  Slc8a1 (105986874): solute carrier family 8 (sodium/calcium exchanger) [K05849]
  Slc8a2 (105997977): solute carrier family 8 (sodium/calcium exchanger) [K05849]
  Atp2b2 (105981289): plasma membrane calcium-transporting ATPase 2 isoform X1 [K05850; EC 7.2.2.10]
  Atp2b4 (105986503): plasma membrane calcium-transporting ATPase 4 [K05850; EC 7.2.2.10]
  Atp2b1 (105987569): plasma membrane calcium-transporting ATPase 1 [K05850; EC 7.2.2.10]
  Atp2b3 (106000115): plasma membrane calcium-transporting ATPase 3 [K05850; EC 7.2.2.10]
  Plcb2 (105981148): 1-phosphatidylinositol 4,5-bisphosphate phosphodiesterase beta-2 [K05858; EC 3.1.4.11]
  Plcb1 (105981715): 1-phosphatidylinositol 4,5-bisphosphate phosphodiesterase beta-1 isoform X1 [K05858; EC 3.1.4.11]
  Plcb4 (105981749): 1-phosphatidylinositol 4,5-bisphosphate phosphodiesterase beta-4 [K05858; EC 3.1.4.11]
  Plcb3 (105989246): 1-phosphatidylinositol 4,5-bisphosphate phosphodiesterase beta-3 [K05858; EC 3.1.4.11]
  Rab11a (105980921): ras-related protein Rab-11A [K07904]
  Adcy6 (105987548): adenylate cyclase type 6 [K08046; EC 4.6.1.1]
  Adcy9 (105981874): adenylate cyclase type 9 [K08049; EC 4.6.1.1]
  Vdr (105987558): vitamin D3 receptor [K08539]
  Esr1 (105993676): estrogen receptor isoform X1 [K08550]
  Ap2a1 (105994259): AP-2 complex subunit alpha [K11824]
  Ap2a2 (105998597): AP-2 complex subunit alpha [K11824]
  Ap2b1 (105983457): AP-2 complex subunit beta-1 [K11825]
  Ap2m1 (105998374): AP-2 complex subunit mu-1 [K11826]
  Ap2s1 (105998033): AP-2 complex subunit sigma-1 [K11827]
  Kl (105993897): klotho [K14756; EC 3.2.1.31]
  Calb1 (105982828): calbindin [K14757]
  Prkcb (105981822): protein kinase C beta type [K19662; EC 2.7.11.13]
  Prkcg (105994311): protein kinase C gamma type isoform X1 [K19663; EC 2.7.11.13]
  Dnm2 (105999105): dynamin-2 isoform X1 [K23484; EC 3.6.5.5]

This pathway is Endocrine and other factor-regulated calcium reabsorption - Dipodomys ordii (Ord's kangaroo rat).
KEGG pathway dord04961
Class: Organismal Systems > Excretory system
